A KEGG organism pathway
Organism: Geoalkalibacter halelectricus (Prokaryotes > Bacteria > Thermodesulfobacteriota > Geoalkalibacter)
The steps and any description are KEGG's general ones. This genome's genes are matched to them by orthology.

Reactions
* 3-Hydroxyanthranilate => Cinnavalininate. 2 3-Hydroxyanthranilate + 4 Oxygen <=> Cinnavalininate + 2 Superoxide + 2 Hydrogen peroxide + 2 H+ (R02670, EC 1.11.1.21). Catalysed by catalase-peroxidase: katG (L9S41_10795).
* 2-Oxoadipate => Glutaryl-CoA. 2-Oxoadipate + CoA + NAD+ <=> Glutaryl-CoA + CO2 + NADH + H+ (R01933, EC 1.2.1.-). Catalysed by dihydrolipoyl dehydrogenase: L9S41_03600, lpdA (L9S41_15230); 2-oxoglutarate dehydrogenase E2 component (dihydrolipoamide succinyltransferase): odhB (L9S41_08505).
* Crotonoyl-CoA => (S)-3-Hydroxybutanoyl-CoA. (S)-3-Hydroxybutanoyl-CoA <=> Crotonoyl-CoA + H2O (R03026, EC 4.2.1.17). Catalysed by 3-hydroxyacyl-CoA dehydrogenase / enoyl-CoA hydratase / 3-hydroxybutyryl-CoA epimerase: L9S41_05780.
* (S)-3-Hydroxybutanoyl-CoA => Acetoacetyl-CoA. (S)-3-Hydroxybutanoyl-CoA + NAD+ <=> Acetoacetyl-CoA + NADH + H+ (R01975, EC 1.1.1.35). Catalysed by 3-hydroxyacyl-CoA dehydrogenase / enoyl-CoA hydratase / 3-hydroxybutyryl-CoA epimerase: L9S41_05780.
* Acetoacetyl-CoA => Acetyl-CoA. 2 Acetyl-CoA <=> CoA + Acetoacetyl-CoA (R00238, EC 2.3.1.9). Catalysed by acetyl-CoA C-acetyltransferase: L9S41_10260, L9S41_17460.

Compounds on the reference map, across all species
Acetyl-CoA; L-Tryptophan; Anthranilate; 2-Oxoadipate; L-Kynurenine; Indolepyruvate; Acetoacetyl-CoA; Tryptamine; Indole; Glutaryl-CoA; 3-Hydroxyanthranilate; Indole-3-acetaldehyde; 5-Hydroxy-L-tryptophan; Serotonin; Crotonoyl-CoA; Indole-3-acetate; Indole-3-ethanol; N-Acetylserotonin; 7,8-Dihydroxykynurenate; (S)-3-Hydroxybutanoyl-CoA; 7,8-Dihydro-7,8-dihydroxykynurenate; 4-(2-Aminophenyl)-2,4-dioxobutanoate; Melatonin; 4-Hydroxy-2-quinolinecarboxylic acid; 2-Aminophenol; 2-Aminophenoxazin-3-one; N-Acetylisatin; 2-Aminomuconate; N-Acetylindoxyl; Xanthurenic acid; (Indol-3-yl)acetamide; L-Formylkynurenine; 2,3-Dihydroxyindole; Indole-3-acetaldehyde oxime; 3-Indoleacetonitrile; 3-Hydroxy-L-kynurenine; (Indol-3-yl)glycolaldehyde; gamma-Oxalocrotonate; 2-Formylaminobenzaldehyde; Quinolinate; 2-Aminomuconate semialdehyde; 2-Amino-3-carboxymuconate semialdehyde; 5-Hydroxyindoleacetaldehyde; 5-Hydroxyindoleacetate; 3-Hydroxykynurenamine; 4,8-Dihydroxyquinoline; 5-Hydroxykynurenamine; 4,6-Dihydroxyquinoline; Cinnavalininate; 5-(3'-Carboxy-3'-oxopropenyl)-4,6-dihydroxypicolinate; Formyl-N-acetyl-5-methoxykynurenamine; 6-Hydroxymelatonin; 3-Methylindolepyruvate; 4-(2-Amino-3-hydroxyphenyl)-2,4-dioxobutanoate; 5-Hydroxyindolepyruvate; Formyl-5-hydroxykynurenamine; 5-Hydroxy-N-formylkynurenine; 5-Hydroxykynurenine; 4-(2-Amino-5-hydroxyphenyl)-2,4-dioxobutanoate; Formylanthranilate; 5-(2'-Formylethyl)-4,6-dihydroxypicolinate; 5-(2'-Carboxyethyl)-4,6-dihydroxypicolinate; 5-(3'-Carboxy-3'-oxopropyl)-4,6-dihydroxypicolinate; Indoxyl; 5-Methoxytryptamine; 5-Methoxyindoleacetate; 6-Hydroxykynurenate; 8-Methoxykynurenate; 3-Methoxyanthranilate; 5-Hydroxyindoleacetylglycine; 3-Methyldioxyindole; 2-Formaminobenzoylacetate; Glucobrassicin; N-Methylserotonin; N-Methyltryptamine; Skatole; Picolinic acid; Indolylmethylthiohydroximate; Indolylmethyl-desulfoglucosinolate; S-(Indolylmethylthiohydroximoyl)-L-cysteine; N-Hydroxyl-tryptamine; (R)-(Indol-3-yl)lactate; 2-Oxoindole-3-acetate; Didemethylasterriquinone D

The pathway described above: Tryptophan metabolism - Geoalkalibacter halelectricus
KEGG pathway ghc00380
Class: Metabolism > Amino acid metabolism

Related pathways
* Glycolysis / Gluconeogenesis; Benzoate degradation; Phenylalanine, tyrosine and tryptophan biosynthesis; Aminobenzoate degradation; Nicotinate and nicotinamide metabolism
